L-valine biosynthesis in Pseudomonas moraviensis

Class: Amino-acid biosynthesis. Proteins placed by automatic annotation (unreviewed entries).

Sub-pathway: L-valine from pyruvate
Step 1 of 4: acetolactate synthase (EC 2.2.1.6). Genes: CKQ80_18755 (A0A2A2PNU4), ilvB (CKQ80_18750, A0A2A2PTW2)
  2 pyruvate + H(+) = (2S)-2-acetolactate + CO2 [RHEA:25249]
Step 2 of 4: ketol-acid reductoisomerase (NADP(+)) (EC 1.1.1.86); ketol-acid reductoisomerase [NAD(P)(+)] (EC 1.1.1.383). Genes: ilvC (CKQ80_18760, A0A2A2PNQ0)
  (2R)-2,3-dihydroxy-3-methylbutanoate + NADP(+) = (2S)-2-acetolactate + NADPH + H(+) [RHEA:22068]
  (2R,3R)-2,3-dihydroxy-3-methylpentanoate + NADP(+) = (S)-2-ethyl-2-hydroxy-3-oxobutanoate + NADPH + H(+) [RHEA:13493]
Step 3 of 4: dihydroxy-acid dehydratase (EC 4.2.1.9). Genes: ilvD (CKQ80_15510, A0A2A2PMK2)
  (2R,3R)-2,3-dihydroxy-3-methylpentanoate = (S)-3-methyl-2-oxopentanoate + H2O [RHEA:27694]
  (2R)-2,3-dihydroxy-3-methylbutanoate = 3-methyl-2-oxobutanoate + H2O [RHEA:24809]
Step 4 of 4: branched-chain-amino-acid transaminase (EC 2.6.1.42). Genes: CKQ80_25415 (A0A2A2PS74)
  L-valine + 2-oxoglutarate = 3-methyl-2-oxobutanoate + L-glutamate [RHEA:24813]
  L-leucine + 2-oxoglutarate = 4-methyl-2-oxopentanoate + L-glutamate [RHEA:18321]
  L-isoleucine + 2-oxoglutarate = (S)-3-methyl-2-oxopentanoate + L-glutamate [RHEA:24801]
